Staphylococcus equorum KM1031
=============================

Carbohydrate-active enzymes of this genome, by CAZy family (locus or protein name [GenBank protein]).
Taxonomy ID: 246432
Lineage: cellular organisms; Bacteria; Bacillati; Bacillota; Bacilli; Caryophanales; Staphylococcaceae; Staphylococcus
Glycoside Hydrolases (GH) in 19 proteins; GlycosylTransferases (GT) in 23 proteins; Carbohydrate Esterases (CE) in 1 proteins; Carbohydrate-Binding Modules (CBM) in 5 proteins

GH1 (1): AWC34_00650 [ANR67131.1]
GH2 (2): AWC34_12355 [ANR69320.1]; AWC34_10505 [ANR68963.1]
GH3 (2): AWC34_10500 [ANR68962.1]; AWC34_05210 [ANR67985.1]
GH4 (1): AWC34_00560 [ANR67114.1]
GH13 (2): AWC34_06240 [ANR68184.1]; AWC34_01000 [ANR67197.1]
GH25 (1): AWC34_00600 [ANR67122.1]
GH32 (1): AWC34_08390 [ANR68565.1]
GH73 (3): AWC34_07515 [ANR68428.1]; AWC34_04050 [ANR67756.1]; AWC34_09605 [ANR68789.1]
GH120 (1): AWC34_00050 [ANR67021.1]
GH170 (1): AWC34_09645 [ANR68796.1]
GHnc (4): AWC34_12075 [ANR69268.1]; AWC34_10215 [ANR68907.1]; AWC34_08645 [ANR68610.1]; AWC34_12065 [ANR69266.1]
GT1 (1): AWC34_12720 [ANR69385.1]
GT2 (8): AWC34_01935 [ANR67351.1]; AWC34_02745 [ANR67508.1]; AWC34_12220 [ANR69294.1]; AWC34_10710 [ANR69002.1]; AWC34_07610 [ANR68446.1]; AWC34_02425 [ANR67444.1]; AWC34_12430 [ANR69334.1]; AWC34_04530 [ANR67850.1]
GT4 (4): AWC34_09915 [ANR68848.1]; AWC34_01575 [ANR67284.1]; AWC34_01555 [ANR67280.1]; AWC34_06040 [ANR68147.1]
GT26 (1): AWC34_02405 [ANR67441.1]
GT28 (2): AWC34_03900 [ANR67730.1]; AWC34_05865 [ANR68113.1]
GT51 (3): AWC34_06000 [ANR68139.1]; AWC34_08040 [ANR68495.1]; AWC34_07315 [ANR68389.1]
GT119 (3): AWC34_08595 [ANR68601.1]; AWC34_04345 [ANR67814.1]; AWC34_00375 [ANR67080.1]
GTnc (1): AWC34_01600 [ANR69412.1]
CE9 (1): AWC34_02730 [ANR67505.1]
CBM50 (1): AWC34_06140 [ANR68166.1]
CBM50+CBM50 (2): AWC34_02530 [ANR67465.1]; AWC34_03000 [ANR67557.1]
CBM50+CBM50+CBM50 (2): AWC34_00945 [ANR67188.1]; AWC34_00625 [ANR67127.1]